Chorismate biosynthesis in Bacteroides graminisolvens DSM 19988 = JCM 15093

Class: Metabolic intermediate biosynthesis. Proteins placed by automatic annotation (unreviewed entries).

Sub-pathway: chorismate from D-erythrose 4-phosphate and phosphoenolpyruvate
Step 3 of 7: 3-dehydroquinate dehydratase (EC 4.2.1.10). Genes: aroQ (JCM15093_1177, A0A069CZK3)
  3-dehydroquinate = 3-dehydroshikimate + H2O [RHEA:21096]
Step 5 of 7: shikimate kinase (EC 2.7.1.71). Genes: aroK (JCM15093_270, A0A069CYS6)
  shikimate + ATP = 3-phosphoshikimate + ADP + H(+) [RHEA:13121]
Step 7 of 7: chorismate synthase (EC 4.2.3.5). Genes: aroC (JCM15093_3209, A0A069DC74)
  5-O-(1-carboxyvinyl)-3-phosphoshikimate = chorismate + phosphate [RHEA:21020]
